L-tryptophan biosynthesis in Xenorhabdus cabanillasii

Class: Amino-acid biosynthesis. Proteins placed by automatic annotation (unreviewed entries).

Sub-pathway: L-tryptophan from chorismate
Step 1 of 5: anthranilate synthase (EC 4.1.3.27). Genes: BDD26_2999 (A0A3D9UTU1)
  chorismate + L-glutamine = anthranilate + pyruvate + L-glutamate + H(+) [RHEA:21732]
Step 2 of 5: anthranilate phosphoribosyltransferase (EC 2.4.2.18). Genes: trpD (BDD26_2997, A0A3D9UFH2)
  N-(5-phospho-beta-D-ribosyl)anthranilate + diphosphate = 5-phospho-alpha-D-ribose 1-diphosphate + anthranilate [RHEA:11768]
Step 4 of 5: indole-3-glycerol-phosphate synthase (EC 4.1.1.48); phosphoribosylanthranilate isomerase (EC 5.3.1.24). Genes: trpF (BDD26_2996, A0A3D9UF54)
  1-(2-carboxyphenylamino)-1-deoxy-D-ribulose 5-phosphate + H(+) = (1S,2R)-1-C-(indol-3-yl)glycerol 3-phosphate + CO2 + H2O [RHEA:23476]
  N-(5-phospho-beta-D-ribosyl)anthranilate = 1-(2-carboxyphenylamino)-1-deoxy-D-ribulose 5-phosphate [RHEA:21540]
Step 5 of 5: tryptophan synthase (EC 4.2.1.20). Genes: trpB (BDD26_2995, A0A3D9UFS9), trpA (BDD26_2994, A0A3D9UFU7)
  (1S,2R)-1-C-(indol-3-yl)glycerol 3-phosphate + L-serine = D-glyceraldehyde 3-phosphate + L-tryptophan + H2O [RHEA:10532]
